A KEGG organism pathway
Organism: Gottschalkiaceae bacterium SANA (Prokaryotes > Bacteria > other Bacillota > unclassified Gottschalkiaceae)
Projected from a reference pathway through KEGG orthologs, so not all of it need apply to this organism.
Only part of this genome's gene assignments is listed here.

[Reaction sequence 1 (genes listed for only part of it)]
1. L-Glutamate => N-Acetyl-L-glutamate. Reaction R00259.
2. N-Acetyl-L-glutamate => N-Acetyl-L-glutamate 5-phosphate. ATP + N-Acetyl-L-glutamate <=> ADP + N-Acetyl-L-glutamate 5-phosphate (R02649, EC 2.7.2.8). Catalysed by acetylglutamate kinase: argB (SANA_20510).
3. N-Acetyl-L-glutamate 5-phosphate => N-Acetyl-L-glutamate 5-semialdehyde. N-Acetyl-L-glutamate 5-semialdehyde + Orthophosphate + NADP+ <=> N-Acetyl-L-glutamate 5-phosphate + NADPH + H+ (R03443, EC 1.2.1.38). Catalysed by N-acetyl-gamma-glutamyl-phosphate reductase: argC (SANA_20530).
4. N-Acetyl-L-glutamate 5-semialdehyde => N-Acetylornithine. N-Acetylornithine + 2-Oxoglutarate <=> N-Acetyl-L-glutamate 5-semialdehyde + L-Glutamate (R02283, EC 2.6.1.11). Catalysed by acetylornithine/N-succinyldiaminopimelate aminotransferase: SANA_09010.
5. N-Acetylornithine => L-Ornithine. Reaction R00669 or R02282.

[Reaction sequence 2 (genes listed for only part of it)]
1. Ammonia => L-Glutamine. ATP + L-Glutamate + Ammonia <=> ADP + Orthophosphate + L-Glutamine (R00253, EC 6.3.1.2). Catalysed by glutamine synthetase: glnA (SANA_16050).
2. L-Glutamine => Carbamoyl phosphate. 2 ATP + L-Glutamine + HCO3- + H2O <=> 2 ADP + Orthophosphate + L-Glutamate + Carbamoyl phosphate (R00575, EC 6.3.5.5). Catalysed by carbamoyl-phosphate synthase large subunit: carB_1 (SANA_10460), carB_2 (SANA_20480), SANA_29090.
3. Carbamoyl phosphate => L-Citrulline. Carbamoyl phosphate + L-Ornithine <=> Orthophosphate + L-Citrulline (R01398, EC 2.1.3.3). Catalysed by ornithine carbamoyltransferase: argF (SANA_16650).
4. L-Citrulline => N-(L-Arginino)succinate. Reaction R01954.
5. N-(L-Arginino)succinate => L-Arginine. N-(L-Arginino)succinate <=> Fumarate + L-Arginine (R01086, EC 4.3.2.1). Catalysed by argininosuccinate lyase: argH (SANA_20550).
6. L-Arginine => CO2 + Ammonia. Reaction R13308.

[Further reactions]
- L-Glutamate <=> Ammonia. L-Glutamate + NAD+ + H2O <=> 2-Oxoglutarate + Ammonia + NADH + H+ (R00243, EC 1.4.1.2). Catalysed by glutamate dehydrogenase: gluD_1 (SANA_00950), gluD_2 (SANA_03730).
- L-Arginine <=> L-Citrulline. L-Arginine + H2O <=> L-Citrulline + Ammonia (R00552, EC 3.5.3.6). Catalysed by arginine deiminase: arcA (SANA_16640).
- L-Glutamine => Ammonia. L-Glutamine + H2O <=> L-Glutamate + Ammonia (R00256, EC 3.5.1.2, 6.3.5.5). Catalysed by glutaminase: glsA (SANA_02510); carbamoyl-phosphate synthase large subunit: carB_1, carB_2, SANA_29090.
- 2-Oxoglutarate => L-Glutamate. L-Aspartate + 2-Oxoglutarate <=> Oxaloacetate + L-Glutamate (R00355, EC 2.6.1.1). Catalysed by aspartate aminotransferase: SANA_17510.

The pathway described above: Arginine biosynthesis - Gottschalkiaceae bacterium SANA
KEGG pathway gbx00220
Class: Metabolism > Amino acid metabolism

[Modules complete in this genome]
- Ornithine biosynthesis, glutamate => ornithine (M00028)
